Gut microbiome atlas model msp_0224: Cysteine and methionine metabolism
Organism: Prevotella copri 2 (metagenomic species pangenome msp_0224)
23 reactions.
The model file names no subsystems; reactions are grouped by the subsystem or pathway that their identifiers have in BiGG, VMH, KEGG or MetaCyc, so a group may be only a fragment of its pathway.

1. serine O-acetyltransferase (rxn00423), EC 2.3.1.30
   Acetyl-CoA + L-Serine => CoA + O-Acetyl-L-serine  (cytosol)

2. O3-Acetyl-L-serine acetate-lyase (adding hydrogen sulfide) (rxn00649), EC 2.5.1.47, 2.5.1.65, 4.2.99.8
   H2S + O-Acetyl-L-serine => Acetate + H+ + L-Cysteine  (cytosol)

3. L-Cysteine L-homocysteine-lyase (deaminating) (rxn00566), EC 4.1.99.1, 4.4.1.1, 4.4.1.8
   H2O + L-Cysteine => NH3 + Pyruvate + H2S  (cytosol)

4. L-Cystine Lysteine-lyase (deaminating) (rxn01735), EC 4.4.1.1, 4.4.1.8
   H2O + L-Cystine <=> NH3 + Pyruvate + Thiocysteine  (cytosol)

5. O-Acetyl-L-homoserine acetate-lyase (adding methanethiol) (rxn00952), EC 2.5.1.49, 4.2.99.8, 4.2.99.10
   H2S + O-Acetyl-L-homoserine => Acetate + H+ + Homocysteine  (cytosol)

6. S-Adenosyl-L-homocysteine hydrolase (rxn00141), EC 3.3.1.1
   Adenosine + Homocysteine => H2O + S-Adenosyl-homocysteine  (cytosol)

7. S-Adenosyl-L-homocysteine homocysteinylribohydrolase (rxn00143), EC 3.2.2.9
   H2O + S-Adenosyl-homocysteine <=> Adenine + S-Ribosylhomocysteine  (cytosol)

8. Methylthioadenosine methylthioribohydrolase (rxn01021), EC 3.2.2.16, 3.2.2.9
   H2O + 5-Methylthioadenosine <=> Adenine + 5-Methylthio-D-ribose  (cytosol)

9. 5-Methyltetrahydrofolate:L-homocysteine S-methyltransferase (rxn00693), EC 2.1.1.13, 2.1.1.14
   5-Methyltetrahydrofolate + Homocysteine => L-Methionine + Tetrahydrofolate  (cytosol)

10. ATP:L-methione S-adenosyltransferase (rxn00126), EC 2.5.1.6
   H2O + ATP + L-Methionine <=> Phosphate + PPi + S-Adenosyl-L-methionine  (cytosol)

11. S-Adenosyl-L-methionine:DNA (cytosine-5-)-methyltransferase (rxn06799), EC 2.1.1.37
   S-Adenosyl-L-methionine + DNA cytosine => S-Adenosyl-homocysteine + H+ + DNA 5-methylcytosine  (cytosol)

12. 2-keto-4-methylthiobutyrate transamination (rxn05108), EC 2.6.1.5, 2.6.1.57
   L-Glutamate + 4-methylthio 2-oxobutyrate <=> 2-Oxoglutarate + L-Methionine  (cytosol)

13. L-Cysteine:2-oxoglutarate aminotransferase (rxn00647), EC 2.6.1.3, 2.6.1.1
   2-Oxoglutarate + L-Cysteine <=> L-Glutamate + Mercaptopyruvate  (cytosol)

14. L-Cysteate:2-oxoglutarate aminotransferase (rxn01757), EC 2.6.1.1
   2-Oxoglutarate + L-Cysteate <=> L-Glutamate + 3-Sulfopyruvate  (cytosol)

15. 3-Sulfino-L-alanine:2-oxoglutarate aminotransferase (rxn01906), EC 2.6.1.1
   L-Glutamate + 3-Sulfinopyruvate => 2-Oxoglutarate + 3-Sulfinoalanine  (cytosol)

16. (R)-2-hydroxyacid:NAD+ oxidoreductase (rxn04934), EC 1.1.1.272
   NADH + H+ + 3-Sulfopyruvate => NAD + (2R)-3-Sulfolactate  (cytosol)

17. 3-Mercaptolactate:NAD+ oxidoreductase (rxn02228), EC 1.1.1.27
   NADH + H+ + Mercaptopyruvate => NAD + 3-Mercaptolactate  (cytosol)

18. 5-Methyltetrahydropteroyltri-L-glutamate:L-homocysteine (rxn03052), EC 2.1.1.14
   5-Methyltetrahydropteroyltri-L-glutamate + Homocysteine => L-Methionine + Tetrahydropteroyltri-L-glutamate  (cytosol)

19. L-Serine hydro-lyase (deaminating) (rxn00426), EC 4.3.1.17
   L-Serine <=> H2O + Dehydroalanine  (cytosol)

20. Acetyl-CoA:L-homoserine O-acetyltransferase (rxn01303), EC 2.3.1.31
   Acetyl-CoA + L-Homoserine => CoA + O-Acetyl-L-homoserine  (cytosol)

21. O-Acetyl-L-homoserine acetate-lyase (adding methanethiol) (rxn06078), EC 2.5.1.49
   H2S2O3 + O-Acetyl-L-homoserine + trdrd => Acetate + Sulfite + Homocysteine + trdox  (cytosol)

22. Succinyl-CoA:L-homoserine O-succinyltransferase (rxn01304), EC 2.3.1.46
   Succinyl-CoA + L-Homoserine => CoA + O-Succinyl-L-homoserine  (cytosol)

23. L-methionine:oxidized-thioredoxin S-oxidoreductase (rxn06077), EC 1.8.4.13, 1.8.4.14
   L-Methionine S-oxide + trdrd => H2O + L-Methionine + trdox  (cytosol)